Arginine and proline metabolism in Effusibacillus pohliae DSM 22757
Subsystem of EMBL GEMs Effusibacillus pohliae DSM 22757, a genome-scale metabolic model of Effusibacillus pohliae DSM 22757. It holds 36 reactions and 37 genes.
The model file names no subsystems; reactions are grouped by the subsystem or pathway that their identifiers have in BiGG, VMH, KEGG or MetaCyc, so a group may be only a fragment of its pathway.

1. Acetylornithine deacetylase (ACODA), EC 3.5.1.16
   N2-Acetyl-L-ornithine + H2O => Acetate + Ornithine  (cytosol)

2. Ornithine carbamoyltransferase (OCBT), EC 2.1.3.3
   Carbamoyl phosphate + Ornithine <=> L-Citrulline + H+ + Phosphate  (cytosol)
   Genes: WP_018132052.1

3. Argininosuccinate synthase (ARGSS), EC 6.3.4.5
   L-Aspartate + ATP + L-Citrulline => AMP + N(omega)-(L-Arginino)succinate + H+ + Diphosphate  (cytosol)
   Genes: WP_026174268.1

4. Argininosuccinate lyase (ARGSL), EC 4.3.2.1
   N(omega)-(L-Arginino)succinate <=> L-Arginine + Fumarate  (cytosol)
   Genes: WP_026174269.1

5. Arginine decarboxylase (ARGDC), EC 4.1.1.19
   L-Arginine + H+ => Agmatine + CO2  (cytosol)
   Genes: WP_018131084.1 or WP_083910521.1

6. Agmatinase (AGMT), EC 3.5.3.11
   Agmatine + H2O => Putrescine + Urea  (cytosol)
   Genes: WP_026174370.1

7. Putrescine Transaminase (PTRCTA), EC 2.6.1.82
   2-Oxoglutarate + Putrescine => 4-Aminobutanal + L-Glutamate  (cytosol)
   Genes: WP_018131014.1

8. Aminobutyraldehyde dehydrogenase (ABUTD), EC 1.2.1.3
   4-Aminobutanal + H2O + NAD+ => 4-Aminobutanoate + 2 H+ + NADH  (cytosol)
   Genes: WP_018132294.1 or WP_018133007.1

9. 4-aminobutyrate transaminase (ABTA), EC 2.6.1.19
   4-Aminobutanoate + 2-Oxoglutarate => L-Glutamate + Succinic semialdehyde  (cytosol)
   Genes: WP_018132046.1 or WP_018132610.1

10. N-acetylglutamate synthase (ACGS), EC 2.3.1.1
   Acetyl-CoA + L-Glutamate => N-Acetyl-L-glutamate + CoA + H+  (cytosol)
   Genes: WP_018132044.1 or WP_018132048.1

11. Acetylglutamate kinase (ACGK), EC 2.7.2.8
   N-Acetyl-L-glutamate + ATP => N-Acetyl-L-glutamyl 5-phosphate + ADP  (cytosol)
   Genes: WP_018132045.1

12. N-acetyl-g-glutamyl-phosphate reductase (AGPR), EC 1.2.1.38
   N-Acetyl-L-glutamate 5-semialdehyde + NADP+ + Phosphate <=> N-Acetyl-L-glutamyl 5-phosphate + H+ + NADPH  (cytosol)
   Genes: WP_018132043.1

13. Acetylornithine transaminase (ACOTA), EC 2.6.1.11
   N2-Acetyl-L-ornithine + 2-Oxoglutarate <=> N-Acetyl-L-glutamate 5-semialdehyde + L-Glutamate  (cytosol)
   Genes: WP_018132046.1

14. Glutamate 5-kinase (GLU5K), EC 2.7.2.11
   ATP + L-Glutamate => ADP + L-Glutamate 5-phosphate  (cytosol)
   Genes: WP_018130262.1

15. Glutamate-5-semialdehyde dehydrogenase (G5SD), EC 1.2.1.41
   L-Glutamate 5-phosphate + H+ + NADPH => L-Glutamate 5-semialdehyde + NADP+ + Phosphate  (cytosol)
   Genes: WP_018130261.1

16. L-glutamate 5-semialdehyde dehydratase (spontaneous) (G5SADs)
   L-Glutamate 5-semialdehyde => 1-Pyrroline-5-carboxylate + H+ + H2O  (cytosol)
   Genes: none (spontaneous)

17. 1-pyrroline-5-carboxylate dehydrogenase (P5CD), EC 1.5.1.12
   1-Pyrroline-5-carboxylate + 2 H2O + NAD+ => L-Glutamate + H+ + NADH  (cytosol)
   Genes: WP_018130847.1 or WP_018131567.1

18. 2-keto-4-methylthiobutyrate transamination (UNK3), EC 2.6.1.5, 2.6.1.57
   L-Glutamate + 2-keto-4-methylthiobutyrate => 2-Oxoglutarate + L-Methionine  (cytosol)
   Genes: WP_018132978.1

19. Ornithine transaminase (ORNTA), EC 2.6.1.13
   2-Oxoglutarate + Ornithine => L-Glutamate + L-Glutamate 5-semialdehyde  (cytosol)
   Genes: WP_018131014.1 or WP_018132046.1 or WP_018132640.1

20. Pyrroline-5-carboxylate reductase (P5CR), EC 1.5.1.2
   1-Pyrroline-5-carboxylate + 2 H+ + NADPH => NADP+ + L-Proline  (cytosol)
   Genes: WP_018130260.1 or WP_083910544.1

21. Proline dehydrogenase (PROD2), EC 1.5.99.8
   FAD + L-Proline => 1-Pyrroline-5-carboxylate + FADH2 + H+  (cytosol)
   Genes: WP_018130847.1

22. Glutamate 5 semialdehyde dehydrogenase (G5SD2), EC 1.2.1.41
   L-Glutamate 5-phosphate + H+ + NADH => L-Glutamate 5-semialdehyde + NAD+ + Phosphate  (cytosol)
   Genes: WP_018130261.1

23. Succinate-semialdehyde dehydrogenase (NAD) (SSALx), EC 1.2.1.24
   H2O + NAD+ + Succinic semialdehyde => 2 H+ + NADH + Succinate  (cytosol)
   Genes: WP_018130667.1 or WP_018133426.1

24. Succinate-semialdehyde dehydrogenase (NADP) (SSALy), EC 1.2.1.79
   H2O + NADP+ + Succinic semialdehyde => 2 H+ + NADPH + Succinate  (cytosol)
   Genes: WP_018130667.1 or WP_018133007.1 or WP_018133426.1

25. Spermidine synthase (SPMS), EC 2.5.1.16
   S-Adenosylmethioninamine + Putrescine => 5-Methylthioadenosine + H+ + Spermidine  (cytosol)
   Genes: WP_018131032.1 or WP_018133047.1

26. 5  methylthioadenosine phosphorylase (MTAP), EC 2.4.2.28
   5-Methylthioadenosine + Phosphate => Adenine + 5-Methylthio-5-deoxy-D-ribose 1-phosphate  (cytosol)
   Genes: WP_018133290.1

27. 5-methylthioribose-1-phosphate isomerase (MTRI), EC 5.3.1.23
   5-Methylthio-5-deoxy-D-ribose 1-phosphate <=> 5-Methylthio-5-deoxy-D-ribulose 1-phosphate  (cytosol)
   Genes: WP_018133291.1

28. 5-Methylthio-5-deoxy-D-ribulose 1-phosphate dehydratase (MDRPD), EC 4.2.1.109
   5-Methylthio-5-deoxy-D-ribulose 1-phosphate => H2O + 2,3-diketo-5-methylthio-1-phosphopentane  (cytosol)
   Genes: WP_018130252.1

29. L Arginine pyruvate transaminase (ARUH), EC 2.6.1.84
   L-Arginine + Pyruvate <=> L-Alanine + 2-Oxoarginine  (cytosol)

30. Oxoarginine decarboxylase (OARGDC), EC 4.1.1.75
   H+ + 2-Oxoarginine => CO2 + 4-Guanidinobutanal  (cytosol)
   Genes: WP_018130848.1

31. 4 Guanidinobutanoate (GDBTALDH), EC 1.2.1.54
   H2O + NAD+ + 4-Guanidinobutanal => 2 H+ + NADH + 4 Guanidinobutanoate  (cytosol)
   Genes: WP_018130559.1

32. 4-Guanidinobutanoate amidinohydrolase (GUDBUTNAH), EC 3.5.3.7
   H2O + 4 Guanidinobutanoate => 4-Aminobutanoate + Urea  (cytosol)

33. Ornithine Decarboxylase (ORNDC), EC 4.1.1.17
   H+ + Ornithine => CO2 + Putrescine  (cytosol)
   Genes: WP_083910521.1

34. Adenosylmethionine decarboxylase (ADMDC), EC 4.1.1.50
   S-Adenosyl-L-methionine + H+ => S-Adenosylmethioninamine + CO2  (cytosol)
   Genes: WP_018131232.1

35. Aminopeptidase (pro-gly) (AMPTASEPG)
   H2O + L-Prolinylglycine => Glycine + L-Proline  (cytosol)
   Genes: WP_083910528.1

36. Carbamoyl-phosphate synthase (glutamine-hydrolysing) (CBPS), EC 6.3.5.5
   2 ATP + L-Glutamine + H2O + Bicarbonate => 2 ADP + Carbamoyl phosphate + L-Glutamate + 2 H+ + Phosphate  (cytosol)
   Genes: (WP_018132051.1 and WP_018132398.1) or (WP_018132398.1 and WP_018132399.1)